# O-Antigen nucleotide sugar biosynthesis - Methylocaldum szegediense
KEGG pathway msze00541
Organism: Methylocaldum szegediense (Prokaryotes > Bacteria > other Gammaproteobacteria > Methylocaldum)
The steps and any description are KEGG's general ones. This genome's genes are matched to them by orthology.
Class: Metabolism > Glycan biosynthesis and metabolism

CMP-KDO biosynthesis, ribulose-5P => CMP-KDO (module M00063, complete in this genome):
1. D-Ribulose 5-phosphate <=> D-Arabinose 5-phosphate. D-Arabinose 5-phosphate <=> D-Ribulose 5-phosphate (R01530, EC 5.3.1.13). Catalysed by arabinose-5-phosphate isomerase: kdsD (MSZNOR_3887).
2. D-Arabinose 5-phosphate => 3-Deoxy-D-manno-octulosonate 8-phosphate. 3-Deoxy-D-manno-octulosonate 8-phosphate + Orthophosphate <=> Phosphoenolpyruvate + D-Arabinose 5-phosphate + H2O (R03254, EC 2.5.1.55). Catalysed by 2-dehydro-3-deoxyphosphooctonate aldolase (KDO 8-P synthase): kdsA (MSZNOR_4504).
3. 3-Deoxy-D-manno-octulosonate 8-phosphate => 3-Deoxy-D-manno-octulosonate. 3-Deoxy-D-manno-octulosonate 8-phosphate + H2O <=> 3-Deoxy-D-manno-octulosonate + Orthophosphate (R03350, EC 3.1.3.45). Catalysed by 3-deoxy-D-manno-octulosonate 8-phosphate phosphatase (KDO 8-P phosphatase): kdsC (MSZNOR_3886).
4. 3-Deoxy-D-manno-octulosonate => CMP-3-deoxy-D-manno-octulosonate. CTP + 3-Deoxy-D-manno-octulosonate <=> Diphosphate + CMP-3-deoxy-D-manno-octulosonate (R03351, EC 2.7.7.38). Catalysed by 3-deoxy-manno-octulosonate cytidylyltransferase (CMP-KDO synthetase): kdsB (MSZNOR_0769).

dTDP-L-Rha biosynthesis, Glc-1P => dTDP-L-Rha (module M00793, complete in this genome):
1. D-Glucose 1-phosphate => dTDP-glucose. dTTP + D-Glucose 1-phosphate <=> Diphosphate + dTDP-glucose (R02328, EC 2.7.7.24). Catalysed by glucose-1-phosphate thymidylyltransferase: rfbA (MSZNOR_3874).
2. dTDP-glucose => dTDP-4-oxo-6-deoxy-D-glucose. dTDP-glucose <=> dTDP-4-oxo-6-deoxy-D-glucose + H2O (R06513, EC 4.2.1.46). Catalysed by dTDP-glucose 4,6-dehydratase: rffG (MSZNOR_3875).
3. dTDP-4-oxo-6-deoxy-D-glucose <=> dTDP-4-dehydro-beta-L-rhamnose (R06514, EC 5.1.3.13). Catalysed by dTDP-4-dehydrorhamnose 3,5-epimerase: rfbC (MSZNOR_3873).
4. dTDP-4-dehydro-beta-L-rhamnose => dTDP-L-rhamnose. dTDP-L-rhamnose + NADP+ <=> dTDP-4-dehydro-beta-L-rhamnose + NADPH + H+ (R02777, EC 1.1.1.133). Catalysed by dTDP-4-dehydrorhamnose reductase: rfbD (MSZNOR_3872).

GDP-6-deoxy-Tal biosynthesis, GDP-Man => GDP-6-deoxy-Tal (module M01019, complete in this genome):
1. GDP-mannose => GDP-4-dehydro-6-deoxy-D-mannose. GDP-mannose <=> GDP-4-dehydro-6-deoxy-D-mannose + H2O (R00888, EC 4.2.1.47). Catalysed by GDPmannose 4,6-dehydratase: gmd (MSZNOR_1297), gmd (MSZNOR_3964).
2. GDP-4-dehydro-6-deoxy-D-mannose => GDP-6-deoxy-D-talose. GDP-6-deoxy-D-talose + NAD+ <=> GDP-4-dehydro-6-deoxy-D-mannose + NADH + H+ (R03396, EC 1.1.1.135). Catalysed by GDP-6-deoxy-D-talose 4-dehydrogenase: MSZNOR_3963. Alternatively: GDP-6-deoxy-D-talose + NADP+ <=> GDP-4-dehydro-6-deoxy-D-mannose + NADPH + H+ (R03398, EC 1.1.1.135). Catalysed by GDP-6-deoxy-D-talose 4-dehydrogenase: MSZNOR_3963.

ADP-LDmanHep biosynthesis, sedoheptulose-7P => ADP-LDmanHep (module M00064, partly present):
1. Sedoheptulose 7-phosphate <=> D-glycero-beta-D-manno-Heptose 7-phosphate (R05645, EC 5.3.1.28). Catalysed by D-sedoheptulose 7-phosphate isomerase: diaA (MSZNOR_2834), gmhA (MSZNOR_3943).
2. D-glycero-beta-D-manno-Heptose 7-phosphate => D-glycero-beta-D-manno-Heptose 1,7-bisphosphate. ATP + D-glycero-beta-D-manno-Heptose 7-phosphate <=> ADP + D-glycero-beta-D-manno-Heptose 1,7-bisphosphate (R05646, EC 2.7.1.167). Catalysed by D-beta-D-heptose 7-phosphate kinase / D-beta-D-heptose 1-phosphate adenosyltransferase: hldE (MSZNOR_0510), hldE (MSZNOR_3944).
3. D-glycero-beta-D-manno-Heptose 1,7-bisphosphate => D-glycero-beta-D-manno-Heptose 1-phosphate. D-glycero-beta-D-manno-Heptose 1,7-bisphosphate + H2O <=> D-glycero-beta-D-manno-Heptose 1-phosphate + Orthophosphate (R05647, EC 3.1.3.82). Catalysed by D-glycero-D-manno-heptose 1,7-bisphosphate phosphatase: MSZNOR_1848.
4. D-glycero-beta-D-manno-Heptose 1-phosphate => ADP-D-glycero-beta-D-manno-heptose. ATP + D-glycero-beta-D-manno-Heptose 1-phosphate <=> Diphosphate + ADP-D-glycero-beta-D-manno-heptose (R05644, EC 2.7.7.70). Catalysed by D-beta-D-heptose 7-phosphate kinase / D-beta-D-heptose 1-phosphate adenosyltransferase: hldE.
5. ADP-D-glycero-beta-D-manno-heptose => ADP-L-glycero-beta-D-manno-heptose. Reaction R05176. No gene is listed for this step.

GDP-DDmanHep biosynthesis, sedoheptulose-7P => GDP-DDmanHep (module M01028, partly present):
1. Sedoheptulose 7-phosphate <=> D-glycero-alpha-D-manno-Heptose 7-phosphate (R09769, EC 5.3.1.28). Catalysed by D-sedoheptulose 7-phosphate isomerase: diaA, gmhA.
2. D-glycero-alpha-D-manno-Heptose 7-phosphate => D-glycero-alpha-D-manno-Heptose 1,7-bisphosphate. Reaction R09770. No gene is listed for this step.
3. D-glycero-alpha-D-manno-Heptose 1,7-bisphosphate => D-glycero-alpha-D-manno-Heptose 1-phosphate. D-glycero-alpha-D-manno-Heptose 1,7-bisphosphate + H2O <=> D-glycero-alpha-D-manno-Heptose 1-phosphate + Orthophosphate (R09771, EC 3.1.3.83). Catalysed by D-glycero-D-manno-heptose 1,7-bisphosphate phosphatase: MSZNOR_1848.
4. D-glycero-alpha-D-manno-Heptose 1-phosphate => GDP-D-glycero-alpha-D-manno-heptose. Reaction R09772. No gene is listed for this step.

UDP-GalNAcA biosynthesis, UDP-GlcNAc => UDP-GalNAcA (module M01036, partly present):
1. UDP-N-acetyl-alpha-D-glucosamine => UDP-N-acetyl-2-amino-2-deoxy-D-glucuronate. UDP-N-acetyl-alpha-D-glucosamine + 2 NAD+ + H2O <=> UDP-N-acetyl-2-amino-2-deoxy-D-glucuronate + 2 NADH + 2 H+ (R00421, EC 1.1.1.136). Catalysed by UDP-N-acetyl-D-glucosamine/UDP-N-acetyl-D-galactosamine dehydrogenase: vipA (MSZNOR_4093).
2. UDP-N-acetyl-2-amino-2-deoxy-D-glucuronate <=> UDP-N-acetyl-D-galactosaminuronic acid. Reaction R08706. No gene is listed for this step.
3. From the substrate of step 1: UDP-N-acetyl-alpha-D-glucosamine => UDP-N-acetyl-D-galactosamine. Reaction R00418. No gene is listed for this step.
4. UDP-N-acetyl-D-galactosamine => UDP-N-acetyl-D-galactosaminuronic acid. UDP-N-acetyl-D-galactosamine + 2 NAD+ + H2O <=> UDP-N-acetyl-D-galactosaminuronic acid + 2 NADH + 2 H+ (R06894, EC 1.1.1.-). Catalysed by UDP-N-acetyl-D-glucosamine/UDP-N-acetyl-D-galactosamine dehydrogenase: vipA.

Further reactions:
- UDP-glucose => UDP-glucuronate. UDP-glucose + H2O + 2 NAD+ <=> UDP-glucuronate + 2 NADH + 2 H+ (R00286, EC 1.1.1.22). Catalysed by UDPglucose 6-dehydrogenase: udg (MSZNOR_0590).
- CDP-3,6-dideoxy-D-glucose <=> CDP-3,6-dideoxy-D-mannose (R04266, EC 5.1.3.10). Catalysed by CDP-paratose 2-epimerase: rfbE (MSZNOR_3929).
- GDP-4-dehydro-6-deoxy-D-mannose => GDP-L-fucose. GDP-L-fucose + NADP+ <=> GDP-4-dehydro-6-deoxy-D-mannose + NADPH + H+ (R05692, EC 1.1.1.271). Catalysed by GDP-L-fucose synthase: fcl (MSZNOR_1298).
- UDP-N-acetyl-alpha-D-glucosamine <=> UDP-N-acetyl-D-mannosamine (R00420, EC 5.1.3.14). Catalysed by UDP-N-acetylglucosamine 2-epimerase (non-hydrolysing): wecB (MSZNOR_1368).
- D-Mannose 1-phosphate <=> GDP-mannose. GTP + D-Mannose 1-phosphate <=> Diphosphate + GDP-mannose (R00885, EC 2.7.7.13). Catalysed by mannose-1-phosphate guanylyltransferase / mannose-6-phosphate isomerase: cpsB (MSZNOR_0728); mannose-1-phosphate guanylyltransferase / phosphomannomutase: MSZNOR_0281.
- D-Glucose 1-phosphate <=> UDP-glucose. UTP + D-Glucose 1-phosphate <=> Diphosphate + UDP-glucose (R00289, EC 2.7.7.9). Catalysed by UTP--glucose-1-phosphate uridylyltransferase: galU (MSZNOR_3546).
- N-Acetyl-alpha-D-glucosamine 1-phosphate => UDP-N-acetyl-alpha-D-glucosamine. UTP + N-Acetyl-alpha-D-glucosamine 1-phosphate <=> Diphosphate + UDP-N-acetyl-alpha-D-glucosamine (R00416, EC 2.7.7.23). Catalysed by bifunctional UDP-N-acetylglucosamine pyrophosphorylase / glucosamine-1-phosphate N-acetyltransferase: glmU (MSZNOR_3024).

Modules complete in this genome:
- CMP-KDO biosynthesis, ribulose-5P => CMP-KDO (M00063)
- dTDP-L-Rha biosynthesis, Glc-1P => dTDP-L-Rha (M00793)
- GDP-L-Fuc biosynthesis, GDP-Man => GDP-L-Fuc (M01016)
- GDP-6-deoxy-Tal biosynthesis, GDP-Man => GDP-6-deoxy-Tal (M01019)
